pyrimidine ribonucleosides salvage II

Organism: Humulus lupulus
Source: HopCyc enzyme list, placed on PMN pathways by enzyme name (computationally predicted pathway/genome database)

Reaction steps:
1. H+ + H2O + cytidine => uridine + ammonium (EC 3.5.4.5; CYTIDEAM2-RXN)
   enzyme: cytidine deaminase, encoded by 005944F.G10, 002772F.G20
2. uridine + H2O => D-ribofuranose + uracil (EC 3.2.2.3; URIDINE-NUCLEOSIDASE-RXN)
   enzyme: uridine nucleosidase, encoded by 001049F.G24, 004213F.G11

Genes (4): 005944F.G10, 002772F.G20, 001049F.G24, 004213F.G11

Identifier: PWY-6556
Pathway class: Pyrimidine Nucleotide Salvage; Pyrimidine Ribonucleoside Degradation
Part of: superpathway of pyrimidine ribonucleosides salvage
Evidence in the reference record: experimental

Summary (from the reference record of this pathway):
In plants, the pyrimidine nucleoside cytidine is first deaminated by cytidine deaminase to uridine [PMID 10024464, 10469156]. Uridine, also a pyrimidine nucleoside, is hydrolyzed by uridine nucleosidase to free the pyrimidine base uracil by removal of the sugar ribose group [PMID 19293370]. Both uracil and uridine can be scavenged to pyrimidine nucleotide via a salvage pathway. Alternatively, uracil can be further degraded to beta-alanine by releasing NH3 and CO2 in a three step reductive pathway (uracil degradation II (reductive)). Beta-alanine is a precursor of pentothenate and coenzyme A. In contrast, in E. coli and mammals, uridine is converted by uridine phosphorylase to the free uracil base and a phosphorylated ribose (pyrimidine ribonucleosides degradation I).
